Ubiquinone and other terpenoid-quinone biosynthesis - Acinetobacter cumulans
KEGG pathway acum00130
Organism: Acinetobacter cumulans (Prokaryotes > Bacteria > other Gammaproteobacteria > Acinetobacter)
Genes are placed on KEGG's reference pathway by orthology. The organism may not use every step.
Class: Metabolism > Metabolism of cofactors and vitamins

Ubiquinone (UQ), also called coenzyme Q, and plastoquinone (PQ) are electron carriers in oxidative phosphorylation and photosynthesis, respectively. The quinoid nucleus of ubiquinone is derived from the shikimate pathway; 4-hydroxybenzoate is directly formed from chorismate in bacteria, while it can be formed from either chorismate or tyrosine in yeast. The following biosynthesis of terpenoid moiety involves reactions of prenylation, decarboxylation, and three hydroxylations alternating with three methylations. The order of these reactions are somewhat different between bacteria and yeast. Phylloquinone (vitamin K1), menaquinone (vitamin K2), and tocopherol (vitamin E) are fat-soluble vitamins. Phylloquinone is a compound present in all photosynthetic plants serving as a cofactor for photosystem I-mediated electron transport. Menaquinone is an obligatory component of the electron-transfer pathway in bacteria.

Ubiquinone biosynthesis, prokaryotes, chorismate (+ polyprenyl-PP) => ubiquinol (module M00117, partly present)
Step 1: Chorismate <=> 4-Hydroxybenzoate. 4-Hydroxybenzoate + Pyruvate <=> Chorismate (R01302, EC 4.1.3.40). Catalysed by chorismate lyase: C9E88_009130.
Step 2: 4-Hydroxybenzoate + all-trans-Polyprenyl diphosphate => 4-Hydroxy-3-polyprenylbenzoate. all-trans-Polyprenyl diphosphate + 4-Hydroxybenzoate <=> 4-Hydroxy-3-polyprenylbenzoate + Diphosphate (R05000, EC 2.5.1.39). Catalysed by 4-hydroxybenzoate polyprenyltransferase: C9E88_009135.
Step 3: 4-Hydroxy-3-polyprenylbenzoate => 2-Polyprenylphenol. Reaction R04985. No gene is listed for this step.
Step 4: 2-Polyprenylphenol => 2-Polyprenyl-6-hydroxyphenol. 2-Polyprenylphenol + NADPH + H+ + Oxygen <=> 2-Polyprenyl-6-hydroxyphenol + NADP+ + H2O (R08768, EC 1.14.13.240). Catalysed by 2-polyprenylphenol 6-hydroxylase: C9E88_008675.
Step 5: 2-Polyprenyl-6-hydroxyphenol => 2-Polyprenyl-6-methoxyphenol. 2-Polyprenyl-6-hydroxyphenol + S-Adenosyl-L-methionine <=> 2-Polyprenyl-6-methoxyphenol + S-Adenosyl-L-homocysteine (R08769, EC 2.1.1.222). Catalysed by 2-polyprenyl-6-hydroxyphenyl methylase / 3-demethylubiquinone-9 3-methyltransferase: ubiG (C9E88_004560).
Step 6: 2-Polyprenyl-6-methoxyphenol => 2-Methoxy-6-all-trans-polyprenyl-1,4-benzoquinol. 2-Polyprenyl-6-methoxyphenol + Oxygen <=> 2-Methoxy-6-all-trans-polyprenyl-1,4-benzoquinol + H2O (R12658, EC 1.14.13.-). Catalysed by 2-octaprenyl-6-methoxyphenol hydroxylase: ubiH (C9E88_008670).
Step 7: 2-Methoxy-6-all-trans-polyprenyl-1,4-benzoquinol => 5-Methoxy-2-methyl-3-(all-trans-polyprenyl)benzene-1,4-diol. S-Adenosyl-L-methionine + 2-Methoxy-6-all-trans-polyprenyl-1,4-benzoquinol <=> S-Adenosyl-L-homocysteine + 5-Methoxy-2-methyl-3-(all-trans-polyprenyl)benzene-1,4-diol (R09737, EC 2.1.1.201). Catalysed by demethylmenaquinone methyltransferase / 2-methoxy-6-polyprenyl-1,4-benzoquinol methylase: ubiE (C9E88_005660).
Step 8: 5-Methoxy-2-methyl-3-(all-trans-polyprenyl)benzene-1,4-diol => 3-Demethylubiquinol. 5-Methoxy-2-methyl-3-(all-trans-polyprenyl)benzene-1,4-diol + Reduced acceptor + Oxygen <=> 3-Demethylubiquinol + Acceptor + H2O (R12067, EC 1.14.99.60). Catalysed by 3-demethoxyubiquinol 3-hydroxylase: coq7 (C9E88_013190).
Step 9: 3-Demethylubiquinol => Ubiquinol. S-Adenosyl-L-methionine + 3-Demethylubiquinol <=> S-Adenosyl-L-homocysteine + Ubiquinol (R12657, EC 2.1.1.64). Catalysed by 2-polyprenyl-6-hydroxyphenyl methylase / 3-demethylubiquinone-9 3-methyltransferase: ubiG.

Further reactions
* Demethylmenaquinol => Menaquinol. Demethylmenaquinol + S-Adenosyl-L-methionine <=> Menaquinol + S-Adenosyl-L-homocysteine (R09736, EC 2.1.1.163). Catalysed by demethylmenaquinone methyltransferase / 2-methoxy-6-polyprenyl-1,4-benzoquinol methylase: ubiE.
* Phylloquinone => Phylloquinol. Phylloquinone + NADH + H+ <=> Phylloquinol + NAD+ (R03816, EC 1.6.5.2). Catalysed by NAD(P)H dehydrogenase (quinone): wrbA (C9E88_001740), C9E88_015695, C9E88_17290; NAD(P)H dehydrogenase (quinone): C9E88_009350.
* Links 2-Polyprenyl-3-methyl-6-methoxy-1,4-benzoquinone and 2-Polyprenyl-3-methyl-5-hydroxy-6-methoxy-1,4-benzoquinone. 2-Polyprenyl-3-methyl-6-methoxy-1,4-benzoquinone + Reduced acceptor + Oxygen <=> 2-Polyprenyl-3-methyl-5-hydroxy-6-methoxy-1,4-benzoquinone + Acceptor + H2O (R08775, EC 1.14.13.-). Catalysed by 3-demethoxyubiquinol 3-hydroxylase: coq7.
* Menaquinone => Menaquinol. Menaquinone + H+ + NADH <=> Menaquinol + NAD+ (R02964, EC 1.6.5.2). Catalysed by NAD(P)H dehydrogenase (quinone): wrbA, C9E88_015695, C9E88_17290; NAD(P)H dehydrogenase (quinone): C9E88_009350.
* 2-Polyprenyl-6-methoxyphenol + Oxygen <=> 2-Polyprenyl-6-methoxy-1,4-benzoquinone + H2O (R08773, EC 1.14.13.-). Catalysed by 2-octaprenyl-6-methoxyphenol hydroxylase: ubiH.
* 2-Polyprenyl-6-methoxy-1,4-benzoquinone + S-Adenosyl-L-methionine <=> 2-Polyprenyl-3-methyl-6-methoxy-1,4-benzoquinone + S-Adenosyl-L-homocysteine (R08774). Catalysed by demethylmenaquinone methyltransferase / 2-methoxy-6-polyprenyl-1,4-benzoquinol methylase: ubiE.
